Organism: Actinomadura hallensis. Proteins placed by automatic annotation (unreviewed entries).

Sub-pathway: dimethylallyl diphosphate from (2E)-4-hydroxy-3-methylbutenyl diphosphate
Step 1 of 1: 4-hydroxy-3-methylbut-2-enyl diphosphate reductase (EC 1.17.7.4). Genes: ispH (FHX41_1258, A0A543IAR9), dxs (FHX41_5668, A0A543IMX6)
  dimethylallyl diphosphate + 2 oxidized [2Fe-2S]-[ferredoxin] + H2O = (2E)-4-hydroxy-3-methylbut-2-enyl diphosphate + 2 reduced [2Fe-2S]-[ferredoxin] + 2 H(+) [RHEA:24825]
  isopentenyl diphosphate + 2 oxidized [2Fe-2S]-[ferredoxin] + H2O = (2E)-4-hydroxy-3-methylbut-2-enyl diphosphate + 2 reduced [2Fe-2S]-[ferredoxin] + 2 H(+) [RHEA:24488]

Sub-pathway: dimethylallyl diphosphate from isopentenyl diphosphate
Step 1 of 1: isopentenyl-diphosphate Delta-isomerase (EC 5.3.3.2). Genes: idi (FHX41_1973, A0A543ICL5)
  isopentenyl diphosphate = dimethylallyl diphosphate [RHEA:23284]

Pathway: dimethylallyl diphosphate biosynthesis (isoprenoid biosynthesis) in Actinomadura hallensis.
